Pathway: Tryptophan metabolism - Brevibacterium aurantiacum
KEGG pathway blin00380
Organism: Brevibacterium aurantiacum (Prokaryotes > Bacteria > Actinomycetota > Brevibacterium)
Genes are placed on KEGG's reference pathway by orthology. The organism may not use every step.
Class: Metabolism > Amino acid metabolism

Reactions:
  L-Tryptophan => L-Formylkynurenine. L-Tryptophan + Oxygen <=> L-Formylkynurenine (R00678, EC 1.13.11.11). Catalysed by tryptophan 2,3-dioxygenase: BLSMQ_3253.
  3-Hydroxy-L-kynurenine => 3-Hydroxyanthranilate. 3-Hydroxy-L-kynurenine + H2O <=> 3-Hydroxyanthranilate + L-Alanine (R02668, EC 3.7.1.3). Catalysed by kynureninase: BLSMQ_3723.
  3-Hydroxyanthranilate => Cinnavalininate. 2 3-Hydroxyanthranilate + 4 Oxygen <=> Cinnavalininate + 2 Superoxide + 2 Hydrogen peroxide + 2 H+ (R02670, EC 1.11.1.21, 1.11.1.6). Catalysed by catalase: BLSMQ_0706; catalase-peroxidase: BLSMQ_1220.
  Indole-3-acetaldehyde => Indole-3-acetate. Indole-3-acetaldehyde + NAD+ + H2O <=> Indole-3-acetate + NADH + H+ (R02678, EC 1.2.1.3). Catalysed by aldehyde dehydrogenase (NAD+): BLSMQ_0684, BLSMQ_3246.
  (Indol-3-yl)acetamide => Indole-3-acetate. (Indol-3-yl)acetamide + H2O <=> Indole-3-acetate + Ammonia (R03096, EC 3.5.1.4). Catalysed by amidase: BLSMQ_0899, BLSMQ_2002, BLSMQ_3480.
  L-Formylkynurenine => Formylanthranilate. L-Formylkynurenine + H2O <=> Formylanthranilate + L-Alanine (R03936, EC 3.7.1.3). Catalysed by kynureninase: BLSMQ_3723.
  L-Kynurenine => Anthranilate. L-Kynurenine + H2O <=> Anthranilate + L-Alanine (R00987, EC 3.7.1.3). Catalysed by kynureninase: BLSMQ_3723.
  2-Oxoadipate => Glutaryl-CoA. 2-Oxoadipate + CoA + NAD+ <=> Glutaryl-CoA + CO2 + NADH + H+ (R01933, EC 1.2.1.-). Catalysed by dihydrolipoyl dehydrogenase: BLSMQ_1970.
  Glutaryl-CoA => Crotonoyl-CoA. Glutaryl-CoA + Electron-transferring flavoprotein <=> Crotonoyl-CoA + Reduced electron-transferring flavoprotein + CO2 (R02488, EC 1.3.8.6). Catalysed by glutaryl-CoA dehydrogenase: BLSMQ_0736, BLSMQ_2558.
  Crotonoyl-CoA => (S)-3-Hydroxybutanoyl-CoA. (S)-3-Hydroxybutanoyl-CoA <=> Crotonoyl-CoA + H2O (R03026, EC 4.2.1.17). Catalysed by enoyl-CoA hydratase: BLSMQ_1273; 3-hydroxyacyl-CoA dehydrogenase / enoyl-CoA hydratase / 3-hydroxybutyryl-CoA epimerase: BLSMQ_0970.
  (S)-3-Hydroxybutanoyl-CoA => Acetoacetyl-CoA. (S)-3-Hydroxybutanoyl-CoA + NAD+ <=> Acetoacetyl-CoA + NADH + H+ (R01975, EC 1.1.1.35). Catalysed by 3-hydroxyacyl-CoA dehydrogenase / enoyl-CoA hydratase / 3-hydroxybutyryl-CoA epimerase: BLSMQ_0970.
  Acetoacetyl-CoA => Acetyl-CoA. 2 Acetyl-CoA <=> CoA + Acetoacetyl-CoA (R00238, EC 2.3.1.9). Catalysed by acetyl-CoA C-acetyltransferase: BLSMQ_0191, BLSMQ_0969, BLSMQ_1768, BLSMQ_2103, BLSMQ_3696.
  5-Hydroxyindoleacetaldehyde => 5-Hydroxyindoleacetate. 5-Hydroxyindoleacetaldehyde + NAD+ + H2O <=> 5-Hydroxyindoleacetate + H+ + NADH (R04903, EC 1.2.1.3). Catalysed by aldehyde dehydrogenase (NAD+): BLSMQ_0684, BLSMQ_3246.
